Organism: Gadus morhua. Proteins placed by automatic annotation (unreviewed entries).

Member: NAD(P)H oxidase (H2O2-forming) (EC 1.6.3.1). Genes: ENSGMOG00000004566.2 (A0A8C4Z2G2)
  NADPH + O2 + H(+) = H2O2 + NADP(+) [RHEA:11260]
  NADH + O2 + H(+) = H2O2 + NAD(+) [RHEA:11264]

Pathway: thyroid hormone biosynthesis (hormone biosynthesis) in Gadus morhua.
